Organism: Capsella rubella. Proteins placed by automatic annotation (unreviewed entries).

Sub-pathway: CO(2) and NH(3) from urea (urease route)
Step 1 of 1: urease (EC 3.5.1.5). Genes: CARUB_v10021273mg (R0GDD1)
  urea + 2 H2O + H(+) = hydrogencarbonate + 2 NH4(+) [RHEA:20557]

Pathway: urea degradation (nitrogen metabolism) in Capsella rubella.
